Type VIII secretion system in Trabulsiella odontotermitis TBY01

Genome GCF_030053895.1 (Gammaproteobacteria); 4 of 4 orthologous groups present.

- CsgA, Curli fimbriae curlin subunit, CsgA/CsgB family (COG6058): QMG90_RS09455 (WP_283283569.1, 151 aa)
- CsgC, Type VIII secretion (curli biogenesis) periplasmic factor CsgC (COG6059): QMG90_RS09465 (WP_283283571.1, 109 aa)
- CsgE, Type VIII secretion (curli biogenesis) periplasmic component CsgE (COG6060): QMG90_RS09445 (WP_283283567.1, 129 aa)
- CsgF, Type VIII secretion (curli biogenesis) assembly factor CsgF (COG6061): QMG90_RS09440 (WP_283283566.1, 137 aa)
